Ubiquinone and other terpenoid-quinone biosynthesis in Alloiococcus otitis ATCC 51267
Subsystem of AGORA2 Alloiococcus otitis ATCC 51267, a genome-scale metabolic model of Alloiococcus otitis ATCC 51267, version 2.01. It holds 12 reactions.

- 4-hydroxybenzoate + all-trans-Octaprenyl diphosphate → 3-Octaprenyl-4-hydroxybenzoate + Diphosphate in the cytosol. Hydroxybenzoate octaprenyltransferase (EC 2.5.1.39), no gene assigned. MetaNetX MNXR55621.
- 3-Octaprenyl-4-hydroxybenzoate + H+ → 2-Octaprenylphenol + CO2 in the cytosol. Octaprenyl-hydroxybenzoate decarboxylase (EC 4.1.1.-), no gene assigned. MetaNetX MNXR3978.
- 2-Octaprenylphenol + 2 ATP + 3 H2O + NAD+ → 2-Octaprenyl-6-hydroxyphenol + 2 ADP + 3 H+ + NADH + 2 phosphate in the cytosol. 2-Octaprenylphenol hydroxylase (anaerobic), no gene assigned. MetaNetX MNXR3981.
- 2-Octaprenyl-6-hydroxyphenol + S-Adenosyl-L-methionine → 2-Octaprenyl-6-methoxyphenol + S-Adenosyl-L-homocysteine + H+ in the cytosol. 2-octaprenyl-6-hydroxyphenol methylase (EC 2.1.1.222, 2.1.1.64), no gene assigned. MetaNetX MNXR3953.
- 2-Octaprenyl-6-methoxyphenol + 2 ATP + 3 H2O + NAD+ → 2-Octaprenyl-6-methoxy-1,4-benzoquinol + 2 ADP + 3 H+ + NADH + 2 phosphate in the cytosol. 2-octaprenyl-6-methoxyphenol hydroxylase (anaerobic) (EC 1.14.13.-), no gene assigned.
- 2-Octaprenyl-6-methoxy-1,4-benzoquinol + S-Adenosyl-L-methionine → 2-Octaprenyl-3-methyl-6-methoxy- 1,4-benzoquinol + S-Adenosyl-L-homocysteine + H+ in the cytosol. 2-Octaprenyl-6-methoxy-benzoquinol methylase (EC 2.1.1.201), no gene assigned. MetaNetX MNXR69584.
- 2-Octaprenyl-3-methyl-6-methoxy- 1,4-benzoquinol + 2 ATP + 3 H2O + NAD+ → 2-Octaprenyl-3-methyl-5-hydroxy-6-methoxy-1,4-benzoquinol + 2 ADP + 3 H+ + NADH + 2 phosphate in the cytosol. 2-Octaprenyl-3-methyl-6-methoxy-1,4-benzoquinol hydroxylase (anaerobic) (EC 1.14.13.-), no gene assigned. MetaNetX MNXR69587.
- 2-Octaprenyl-3-methyl-5-hydroxy-6-methoxy-1,4-benzoquinol + S-Adenosyl-L-methionine → S-Adenosyl-L-homocysteine + H+ + Ubiquinol-8 in the cytosol. 3-Dimethylubiquinonol 3-methyltransferase (EC 2.1.1.64), no gene assigned. MetaNetX MNXR1632.
- S-Adenosyl-L-homocysteine + H+ + Menaquinone 7 → 2-Demethylmenaquinone 7 + S-Adenosyl-L-methionine in the cytosol. S-adenosylmethione:2-demthylmenaquinone methyltransferase (menaquinone 7), reversed (EC 2.1.1.163), no gene assigned. MetaNetX MNXR81103.
- 2-Demethylmenaquinone 7 + CO2 + NADH + Diphosphate → 1,4-Dihydroxy-2-naphthoate + all-trans-Heptaprenyl diphosphate + NAD+ in the cytosol. 1,4-dihydroxy-2-naphthoate polyprenyltransferase (EC 2.5.1.74), no gene assigned. MetaNetX MNXR79883.
- 1,4-Dihydroxy-2-naphthoate + H+ + all-trans-Octaprenyl diphosphate → 2-Demethylmenaquinol 8 + CO2 + Diphosphate in the cytosol. 1,4-dihydroxy-2-naphthoate octaprenyltransferase (EC 2.5.1.74), no gene assigned. MetaNetX MNXR55224.
- 2-Demethylmenaquinone 8 + S-Adenosyl-L-methionine → S-Adenosyl-L-homocysteine + H+ + Menaquinone 8 in the cytosol. S-adenosylmethione:2-demthylmenaquinone methyltransferase (menaquinone 8), no gene assigned.